Pathway: Carbon fixation pathways in prokaryotes - Agromyces endophyticus
KEGG pathway aeg00720
Organism: Agromyces endophyticus (Prokaryotes > Bacteria > Actinomycetota > Agromyces)
Projected from a reference pathway through KEGG orthologs, so not all of it need apply to this organism.
Only part of this genome's gene assignments is listed here.
Class: Metabolism > Energy metabolism

## Reactions
  Succinate => Succinyl-CoA. ATP + Succinate + CoA <=> ADP + Orthophosphate + Succinyl-CoA (R00405, EC 6.2.1.5). Catalysed by succinyl-CoA synthetase alpha subunit: sucD (MUN74_13690); succinyl-CoA synthetase beta subunit: sucC (MUN74_13685).
  Acetate => Acetyl-CoA. ATP + Acetate + CoA <=> AMP + Diphosphate + Acetyl-CoA (R00235, EC 6.2.1.1). Catalysed by acetyl-CoA synthetase: acs (MUN74_03265).
